Dimethylallyl diphosphate biosynthesis in Marinifilum flexuosum

Class: Isoprenoid biosynthesis. Proteins placed by automatic annotation (unreviewed entries).

Sub-pathway: dimethylallyl diphosphate from (2E)-4-hydroxy-3-methylbutenyl diphosphate
Step 1 of 1: 4-hydroxy-3-methylbut-2-enyl diphosphate reductase (EC 1.17.7.4). Genes: ispH (BXY64_0600, A0A419X748)
  isopentenyl diphosphate + 2 oxidized [2Fe-2S]-[ferredoxin] + H2O = (2E)-4-hydroxy-3-methylbut-2-enyl diphosphate + 2 reduced [2Fe-2S]-[ferredoxin] + 2 H(+) [RHEA:24488]
  dimethylallyl diphosphate + 2 oxidized [2Fe-2S]-[ferredoxin] + H2O = (2E)-4-hydroxy-3-methylbut-2-enyl diphosphate + 2 reduced [2Fe-2S]-[ferredoxin] + 2 H(+) [RHEA:24825]
